L-tyrosine biosynthesis in Ilumatobacter fluminis

Class: Amino-acid biosynthesis. Proteins placed by automatic annotation (unreviewed entries).

Sub-pathway: (4-hydroxyphenyl)pyruvate from prephenate (NAD(+) route)
Step 1 of 1: prephenate dehydrogenase (EC 1.3.1.12). Genes: BDK89_2119 (A0A4V3EJ17)
  prephenate + NAD(+) = 3-(4-hydroxyphenyl)pyruvate + CO2 + NADH [RHEA:13869]
